Organism: Actinoplanes campanulatus. Proteins placed by automatic annotation (unreviewed entries).

Member: trehalose-phosphatase (EC 3.1.3.12). Genes: FHR83_004930 (A0A7W5FGC4)
  alpha,alpha-trehalose 6-phosphate + H2O = alpha,alpha-trehalose + phosphate [RHEA:23420]
Other members. Genes: FHR83_000163 (A0A7W5FBM9)

Pathway: trehalose biosynthesis (glycan biosynthesis) in Actinoplanes campanulatus.
